Organism: Solanum lycopersicum
Source: MapMan bin assignment (MapMan store resource 539)

Genes assigned to this bin (1):
- LOC101250107 (isopentenyl phosphate kinase)

MapMan bin: Secondary metabolism > terpenoids > terpene biosynthesis > isopentenyl phosphate kinase
Identifier: 9.1.4.1
Parent bin: Secondary metabolism > terpenoids > terpene biosynthesis
